Selenium Metabolism (SMP0465701)

Organism: Helicobacter bilis ATCC 43879
Category: Metabolite Pathway / Metabolic
Propagated by homology from SMP0001908

Summary
The selenium metabolism begins with the introduction of selenate and selenite to the cytosol through a sulphate permease system. Once in the cell, selenate can be reduced to selenite through nitrate reductases A and Z. Selenite then interacts with glutathione and 2 hydrogen ions resulting in the release of 2 water molecules, a hydroxide molecule, a glutathione disulfide and a selenodiglutathione. The latter compound then reacts with NADPH+H resulting in the release of a NADP, a glutathione and a glutathioselenol. Glutathiolselenol can then be oxidize resulting in a a glutathiolselenol ion which can then interact with a water molecule resulting in a release of glutathion and selenium Glutathiolselenol can also react with NADPH and hydrogen ion resulting in a release of glutathione, NADP, a hydroxide molecule and a hydrogen selenide. This compound can react in a reversible reaction by being oxidized resulting in a hydrogen selenide ion . This compound can then be phosphorylated by interacting with an ATP and releasing a AMP, a phosphate and a selenophosphate.

Reactions among these elements
1. Selenite => Selenic acid
2. Selenite => Selenodiglutathione
3. Selenodiglutathione => glutathioselenol
4. glutathioselenol => Hydrogen selenide
5. Selenodiglutathione + Glutathione => Oxidized glutathione + glutathioselenol
6. Selenite + 4 Glutathione + 2 Hydrogen Ion => Selenodiglutathione + Oxidized glutathione + 3 Water

Proteins
Phosphate transport system permease protein pstA; ABC transporter; Uncharacterized protein; Multidrug ABC transporter

Genes in the diagram
HRAG_00422, HRAG_00527, HRAG_00509, HRAG_01500, HRAG_01967, HRAG_00336, HRAG_01734, HRAG_01235, HRAG_01526, HRAG_00310, HRAG_01010

Compounds and other labels in the diagram
4Fe-4S; ABC Transporter; Adenosine monophosphate; Adenosine triphosphate; Electron; Glutathione; glutathioselenium; glutathioselenol; Hydrogen Ion; Hydrogen selenide; hydrogen selenide ion; Hydroxide; NADP; NADPH; Oxidized glutathione; Phosphate; Protein; Selenic acid; Selenite; Selenium; Selenodiglutathione; Selenophosphate; Water